A KEGG organism pathway
Organism: Thauera sp. GDN1 (Prokaryotes > Bacteria > Betaproteobacteria > Thauera)
The steps and any description are KEGG's general ones. This genome's genes are matched to them by orthology.
Only part of this genome's gene assignments is listed here.

Genes:
- ppk (CKCBHOJB_01949): Polyphosphate kinase [K00937; EC 2.7.4.1]
- pnp (CKCBHOJB_01391): Polyribonucleotide nucleotidyltransferase [K00962; EC 2.7.7.8]
- pcnB (CKCBHOJB_02485): Poly(A) polymerase I [K00970; EC 2.7.7.19]
- eno2 (CKCBHOJB_01357): Enolase 2 [K01689; EC 4.2.1.11]
- rho (CKCBHOJB_01269): transcription termination factor Rho [K03628]
- recQ (CKCBHOJB_00672): ATP-dependent DNA helicase RecQ [K03654; EC 5.6.2.4]
- hfq (CKCBHOJB_00812): host factor-I protein [K03666]
- dnaK_1 (CKCBHOJB_01302): molecular chaperone DnaK [K04043]
- groL (CKCBHOJB_01039): 60 kDa chaperonin [K04077; EC 5.6.1.7]
- deaD (CKCBHOJB_01373): ATP-dependent RNA helicase DeaD [K05592; EC 5.6.2.7]
- rng_1 (CKCBHOJB_01843): Ribonuclease G [K08300; EC 3.1.26.12]
- rppH (CKCBHOJB_02907): putative (di)nucleoside polyphosphate hydrolase [K08311; EC 3.6.1.-]
- rhlE_1 (CKCBHOJB_00464): ATP-dependent RNA helicase RhlE [K11927; EC 5.6.2.7]
- rhlE_2 (CKCBHOJB_02651): ATP-dependent RNA helicase RhlE [K11927; EC 5.6.2.7]
- rnr (CKCBHOJB_00821): Ribonuclease R [K12573; EC 3.1.13.1]
- ppk2 (CKCBHOJB_01777): Polyphosphate:ADP/GDP phosphotransferase [K22468; EC 2.7.4.34]

This pathway is RNA degradation - Thauera sp. GDN1.
KEGG pathway thag03018
Class: Genetic Information Processing > Folding, sorting and degradation
